A KEGG organism pathway
Organism: Streptomyces phaeolivaceus (Prokaryotes > Bacteria > Actinomycetota > Streptomyces)
The steps and any description are KEGG's general ones. This genome's genes are matched to them by orthology.

[Reaction sequence 1]
1) D-Glucose 1-phosphate => dTDP-glucose. dTTP + D-Glucose 1-phosphate <=> Diphosphate + dTDP-glucose (R02328, EC 2.7.7.24). Catalysed by glucose-1-phosphate thymidylyltransferase: rfbA (F9278_28170).
2) dTDP-glucose => dTDP-4-oxo-6-deoxy-D-glucose. dTDP-glucose <=> dTDP-4-oxo-6-deoxy-D-glucose + H2O (R06513, EC 4.2.1.46). Catalysed by dTDP-glucose 4,6-dehydratase: rfbB (F9278_28145).
3) dTDP-4-oxo-6-deoxy-D-glucose <=> dTDP-4-dehydro-beta-L-rhamnose (R06514, EC 5.1.3.13). Catalysed by dTDP-4-dehydrorhamnose 3,5-epimerase: rfbC (F9278_28135).
4) dTDP-4-dehydro-beta-L-rhamnose => dTDP-L-rhamnose. dTDP-L-rhamnose + NADP+ <=> dTDP-4-dehydro-beta-L-rhamnose + NADPH + H+ (R02777, EC 1.1.1.133). Catalysed by dTDP-4-dehydrorhamnose reductase: rfbD (F9278_28140).

[Reaction sequence 2 (genes listed for only part of it)]
1) dTDP-4-oxo-6-deoxy-D-glucose => dTDP-3,4-dioxo-2,6-dideoxy-D-glucose. dTDP-4-oxo-6-deoxy-D-glucose <=> dTDP-3,4-dioxo-2,6-dideoxy-D-glucose + H2O (R05518, EC 4.2.1.159). Catalysed by dTDP-4-dehydro-6-deoxy-alpha-D-glucopyranose 2,3-dehydratase: F9278_28220.
2) dTDP-3,4-dioxo-2,6-dideoxy-D-glucose => dTDP-4-oxo-2,6-dideoxy-D-glucose. dTDP-3,4-dioxo-2,6-dideoxy-D-glucose + NADPH + H+ <=> dTDP-4-oxo-2,6-dideoxy-D-glucose + NADP+ (R05526, EC 1.1.1.384). Catalysed by dTDP-3,4-didehydro-2,6-dideoxy-alpha-D-glucose 3-reductase: F9278_28210.
3) dTDP-4-oxo-2,6-dideoxy-D-glucose => dTDP-4-oxo-2,6-dideoxy-L-mannose. Reaction R08597. No gene is listed for this step.
4) dTDP-4-oxo-2,6-dideoxy-L-mannose => dTDP-L-olivose. Reaction R06434. No gene is listed for this step.

[Further reactions]
  dTDP-3-methyl-4-oxo-2,6-dideoxy-D-glucose <=> dTDP-3-methyl-4-oxo-2,6-dideoxy-L-allose (R08934, EC 5.1.3.-). Catalysed by NDP-hexose 5-epimerase: F9278_28215.
  dTDP-3,4-dioxo-2,6-dideoxy-D-glucose => dTDP-3-amino-2,3,6-trideoxy-4-keto-D-glucose. dTDP-3,4-dioxo-2,6-dideoxy-D-glucose + L-Glutamate <=> dTDP-3-amino-2,3,6-trideoxy-4-keto-D-glucose + 2-Oxoglutarate (R06631, EC 2.6.1.-). Catalysed by dTDP-3-amino-2,3,6-trideoxy-4-keto-D-glucose/dTDP-3-amino-3,4,6-trideoxy-alpha-D-glucose/dTDP-2,6-dideoxy-D-kanosamine transaminase: F9278_28225.
  dTDP-3-oxo-4,6-dideoxy-D-glucose => dTDP-3-amino-3,4,6-trideoxy-D-glucose. dTDP-3-oxo-4,6-dideoxy-D-glucose + L-Glutamate <=> dTDP-3-amino-3,4,6-trideoxy-D-glucose + 2-Oxoglutarate (R06426, EC 2.6.1.106). Catalysed by dTDP-3-amino-2,3,6-trideoxy-4-keto-D-glucose/dTDP-3-amino-3,4,6-trideoxy-alpha-D-glucose/dTDP-2,6-dideoxy-D-kanosamine transaminase: F9278_28225.
  dTDP-3-oxo-2,6-dideoxy-D-glucose <=> dTDP-2,6-dideoxy-D-kanosamine (R08928). Catalysed by dTDP-3-amino-2,3,6-trideoxy-4-keto-D-glucose/dTDP-3-amino-3,4,6-trideoxy-alpha-D-glucose/dTDP-2,6-dideoxy-D-kanosamine transaminase: F9278_28225.
  dTDP-6-deoxy-beta-L-talose <=> dTDP-L-rhamnose (R10279, EC 5.1.3.25). Catalysed by dTDP-L-rhamnose 4-epimerase: F9278_26255.

This pathway is Polyketide sugar unit biosynthesis - Streptomyces phaeolivaceus.
KEGG pathway sphv00523
Class: Metabolism > Metabolism of terpenoids and polyketides

[Modules complete in this genome]
  dTDP-L-Rha biosynthesis, Glc-1P => dTDP-L-Rha (M00793)
